IMP biosynthesis via de novo pathway in Acinetobacter indicus CIP 110367

Class: Purine metabolism. Proteins placed by automatic annotation (unreviewed entries).

Sub-pathway: IMP from 5-formamido-1-(5-phospho-D-ribosyl)imidazole-4-carboxamide
Step 1 of 1: IMP cyclohydrolase (EC 3.5.4.10); phosphoribosylaminoimidazolecarboxamide formyltransferase (EC 2.1.2.3). Genes: purH (P253_01115, V2UD69)
  IMP + H2O = 5-formamido-1-(5-phospho-D-ribosyl)imidazole-4-carboxamide [RHEA:18445]
  (6R)-10-formyltetrahydrofolate + 5-amino-1-(5-phospho-beta-D-ribosyl)imidazole-4-carboxamide = 5-formamido-1-(5-phospho-D-ribosyl)imidazole-4-carboxamide + (6S)-5,6,7,8-tetrahydrofolate [RHEA:22192]

Sub-pathway: N(1)-(5-phospho-D-ribosyl)glycinamide from 5-phospho-alpha-D-ribose 1-diphosphate
Step 1 of 2: amidophosphoribosyltransferase (EC 2.4.2.14). Genes: purF (P253_00512, V2ULY6)
  5-phospho-beta-D-ribosylamine + L-glutamate + diphosphate = 5-phospho-alpha-D-ribose 1-diphosphate + L-glutamine + H2O [RHEA:14905]
Step 2 of 2: phosphoribosylamine--glycine ligase (EC 6.3.4.13). Genes: purD (P253_01116, V2U352)
  5-phospho-beta-D-ribosylamine + glycine + ATP = N(1)-(5-phospho-beta-D-ribosyl)glycinamide + ADP + phosphate + H(+) [RHEA:17453]

Sub-pathway: N(2)-formyl-N(1)-(5-phospho-D-ribosyl)glycinamide from N(1)-(5-phospho-D-ribosyl)glycinamide (10-formyl THF route)
Step 1 of 1: phosphoribosylglycinamide formyltransferase 1 (EC 2.1.2.2). Genes: purN (P253_00331, V2ULK6)
  N(1)-(5-phospho-beta-D-ribosyl)glycinamide + (6R)-10-formyltetrahydrofolate = N(2)-formyl-N(1)-(5-phospho-beta-D-ribosyl)glycinamide + (6S)-5,6,7,8-tetrahydrofolate + H(+) [RHEA:15053]

Sub-pathway: N(2)-formyl-N(1)-(5-phospho-D-ribosyl)glycinamide from N(1)-(5-phospho-D-ribosyl)glycinamide (formate route)
Step 1 of 1: phosphoribosylglycinamide formyltransferase 2 (EC 6.3.1.21). Genes: purT (P253_00539, V2U5W6)
  N(1)-(5-phospho-beta-D-ribosyl)glycinamide + formate + ATP = N(2)-formyl-N(1)-(5-phospho-beta-D-ribosyl)glycinamide + ADP + phosphate + H(+) [RHEA:24829]

Sub-pathway: 5-amino-1-(5-phospho-D-ribosyl)imidazole from N(2)-formyl-N(1)-(5-phospho-D-ribosyl)glycinamide
Step 1 of 2: phosphoribosylformylglycinamidine synthase (EC 6.3.5.3). Genes: purL (P253_00355, V2ULI4)
  N(2)-formyl-N(1)-(5-phospho-beta-D-ribosyl)glycinamide + L-glutamine + ATP + H2O = 2-formamido-N(1)-(5-O-phospho-beta-D-ribosyl)acetamidine + L-glutamate + ADP + phosphate + H(+) [RHEA:17129]
Step 2 of 2: phosphoribosylformylglycinamidine cyclo-ligase (EC 6.3.3.1). Genes: purM (P253_00332, V2UGU9)
  2-formamido-N(1)-(5-O-phospho-beta-D-ribosyl)acetamidine + ATP = 5-amino-1-(5-phospho-beta-D-ribosyl)imidazole + ADP + phosphate + H(+) [RHEA:23032]

Sub-pathway: 5-amino-1-(5-phospho-D-ribosyl)imidazole-4-carboxylate from 5-amino-1-(5-phospho-D-ribosyl)imidazole (N5-CAIR route)
Step 1 of 2: 5-(carboxyamino)imidazole ribonucleotide synthase (EC 6.3.4.18). Genes: purK (P253_03008, V2UAM4)
  5-amino-1-(5-phospho-beta-D-ribosyl)imidazole + hydrogencarbonate + ATP = 5-carboxyamino-1-(5-phospho-D-ribosyl)imidazole + ADP + phosphate + 2 H(+) [RHEA:19317]
Step 2 of 2: 5-(carboxyamino)imidazole ribonucleotide mutase (EC 5.4.99.18). Genes: purE (P253_03009, V2U6U4)
  5-carboxyamino-1-(5-phospho-D-ribosyl)imidazole + H(+) = 5-amino-1-(5-phospho-D-ribosyl)imidazole-4-carboxylate [RHEA:13193]

Sub-pathway: 5-amino-1-(5-phospho-D-ribosyl)imidazole-4-carboxamide from 5-amino-1-(5-phospho-D-ribosyl)imidazole-4-carboxylate
Step 1 of 2: phosphoribosylaminoimidazolesuccinocarboxamide synthase (EC 6.3.2.6). Genes: purC (P253_01749, V2UB91)
  5-amino-1-(5-phospho-D-ribosyl)imidazole-4-carboxylate + L-aspartate + ATP = (2S)-2-[5-amino-1-(5-phospho-beta-D-ribosyl)imidazole-4-carboxamido]succinate + ADP + phosphate + 2 H(+) [RHEA:22628]
Step 2 of 2: adenylosuccinate lyase (EC 4.3.2.2). Genes: P253_00422 (V2ULU2)
  (2S)-2-[5-amino-1-(5-phospho-beta-D-ribosyl)imidazole-4-carboxamido]succinate = 5-amino-1-(5-phospho-beta-D-ribosyl)imidazole-4-carboxamide + fumarate [RHEA:23920]
  N(6)-(1,2-dicarboxyethyl)-AMP = fumarate + AMP [RHEA:16853]

Sub-pathway: formate from 10-formyl-5,6,7,8-tetrahydrofolate
Step 1 of 1: formyltetrahydrofolate deformylase (EC 3.5.1.10). Genes: purU (P253_02841, V2U9L6), purU (P253_02280, V2U9V2), purU (P253_02838, V2VH42)
  (6R)-10-formyltetrahydrofolate + H2O = (6S)-5,6,7,8-tetrahydrofolate + formate + H(+) [RHEA:19833]
